CTP biosynthesis via de novo pathway in Roseicella aquatilis

Class: Pyrimidine metabolism. Proteins placed by automatic annotation (unreviewed entries).

Sub-pathway: UDP from UMP (UMPK route)
Step 1 of 1: UMP kinase (EC 2.7.4.22). Genes: pyrH (EXY23_22215, A0A4R4D489)
  UMP + ATP = UDP + ADP [RHEA:24400]

Sub-pathway: CTP from UDP
Step 2 of 2: CTP synthase (glutamine hydrolyzing) (EC 6.3.4.2). Genes: pyrG (EXY23_03860, A0A4R4DS62)
  UTP + L-glutamine + ATP + H2O = CTP + L-glutamate + ADP + phosphate + 2 H(+) [RHEA:26426]
  L-glutamine + H2O = L-glutamate + NH4(+) [RHEA:15889]
  UTP + NH4(+) + ATP = CTP + ADP + phosphate + 2 H(+) [RHEA:16597]
